Proline degradation in Candidatus Dojkabacteria bacterium

Genome GCA_025999155.1 (Other_Bacteria); 1 of 2 orthologous groups present.

- AdhE, Succinate-semialdehyde dehydrogenase (COG1012; EC 1.2.1.16): KatS3mg084_0519 (BDQ05001.1, 370 aa), KatS3mg084_0620 (BDQ05102.1, 452 aa)
Not found in this genome: PutA (COG0506)
